Pyruvate fermentation to lactate in Corynebacterium resistens DSM 45100

Class: Fermentation. Proteins placed by automatic annotation (unreviewed entries).

Sub-pathway: (S)-lactate from pyruvate
Step 1 of 1: L-lactate dehydrogenase (EC 1.1.1.27). Genes: ldh (CRES_0511, F8DYN2)
  (S)-lactate + NAD(+) = pyruvate + NADH + H(+) [RHEA:23444]
